A KEGG organism pathway
Organism: Pyxicephalus adspersus (African bullfrog) (Eukaryotes > Animals > Amphibians > Anura)
Projected from a reference pathway through KEGG orthologs, so not all of it need apply to this organism.
Only part of this genome's gene assignments is listed here.

## Reaction sequence 1
(1) sn-Glycerol 3-phosphate => 1-Acyl-sn-glycerol 3-phosphate. sn-Glycerol 3-phosphate + Acyl-CoA <=> 1-Acyl-sn-glycerol 3-phosphate + CoA (R00851, EC 2.3.1.15). Catalysed by glycerol-3-phosphate O-acyltransferase 1/2: GPAT2 (140324752), GPAM (140339869).
(2) 1-Acyl-sn-glycerol 3-phosphate => Phosphatidate. Phosphatidate + CoA <=> 1-Acyl-sn-glycerol 3-phosphate + Acyl-CoA (R02241, EC 2.3.1.51). Catalysed by lysophosphatidate acyltransferase: AGPAT1 (140343744), AGPAT2 (140344022); lysocardiolipin and lysophospholipid acyltransferase: LCLAT1 (140329591); lysophospholipid acyltransferase 1/2: MBOAT2 (140328168), MBOAT1 (140330980), 140337352; lysophosphatidic acid acyltransferase / lysophosphatidylinositol acyltransferase: AGPAT4 (140329032), 140339456; lysophosphatidiate acyltransferase: AGPAT5 (140328661).
(3) Phosphatidate => 1,2-Diacyl-sn-glycerol. Phosphatidate + H2O <=> 1,2-Diacyl-sn-glycerol + Orthophosphate (R02239, EC 3.1.3.4). Catalysed by phospholipid phosphatase: 140322818, PLPP2 (140326285), PLPP1 (140334222), PLPP3 (140336335); phosphatidate phosphatase LPIN: 140325733, LPIN1 (140328147), LPIN2 (140330863); diacylglycerol diphosphate phosphatase / phosphatidate phosphatase: PLPP5 (140323048), PLPP4 (140339248).
(4) 1,2-Diacyl-sn-glycerol => Triacylglycerol. Triacylglycerol + CoA <=> 1,2-Diacyl-sn-glycerol + Acyl-CoA (R02251, EC 2.3.1.20). Catalysed by diacylglycerol O-acyltransferase 1: DGAT1 (140331854).

## Reaction sequence 2
(1) Triacylglycerol => 1,2-Diacyl-sn-glycerol. Triacylglycerol + H2O <=> 1,2-Diacyl-sn-glycerol + Fatty acid (R02250, EC 3.1.1.3). Catalysed by bile salt-stimulated lipase: CEL (140343249), 140343340; patatin-like phospholipase domain-containing protein 3: 140323332; pancreatic lipase-related protein 1: 140339190; pancreatic lipase-related protein 2: 140339852; patatin-like phospholipase domain-containing protein 2: PNPLA2 (140337857); endothelial lipase: LIPG (140334236).
(2) 1,2-Diacyl-sn-glycerol => 1-Acylglycerol. 1,2-Diacyl-sn-glycerol + H2O <=> 1-Acylglycerol + Fatty acid (R02687, EC 3.1.1.3). Catalysed by bile salt-stimulated lipase: CEL, 140343340; patatin-like phospholipase domain-containing protein 3: 140323332; pancreatic lipase-related protein 1: 140339190; pancreatic lipase-related protein 2: 140339852; patatin-like phospholipase domain-containing protein 2: PNPLA2; endothelial lipase: LIPG.
(3) 1-Acylglycerol => Glycerol. 1-Acylglycerol + H2O <=> Glycerol + Fatty acid (R01351, EC 3.1.1.23). Catalysed by acylglycerol lipase: MGLL (140337039); abhydrolase domain-containing protein 16A: ABHD16A (140343121).

## Further reactions
* Glycerol => sn-Glycerol 3-phosphate. ATP + Glycerol <=> ADP + sn-Glycerol 3-phosphate (R00847, EC 2.7.1.30). Catalysed by glycerol kinase: GK (140332916).
* 1-Acylglycerol => 1-Acyl-sn-glycerol 3-phosphate. ATP + 1-Acylglycerol <=> ADP + 1-Acyl-sn-glycerol 3-phosphate (R02757, EC 2.7.1.94). Catalysed by acylglycerol kinase: AGK (140322391).
* 1-Acylglycerol => 1,2-Diacyl-sn-glycerol. Acyl-CoA + 1-Acylglycerol <=> CoA + 1,2-Diacyl-sn-glycerol (R03755, EC 2.3.1.22). Catalysed by 2-acylglycerol O-acyltransferase 2: MOGAT2 (140324196); 2-acylglycerol O-acyltransferase 1: MOGAT1 (140328340); DGAT1/2-independent enzyme synthesizing storage lipids: TMEM68 (140330780).
* 1,2-Diacyl-sn-glycerol => Phosphatidate. ATP + 1,2-Diacyl-sn-glycerol <=> ADP + Phosphatidate (R02240, EC 2.7.1.107). Catalysed by diacylglycerol kinase (ATP): DGKH (140323129), DGKI (140323271), DGKE (140325478), DGKQ (140326190), DGKA (140328725), DGKD (140329732), DGKB (140331707), DGKZ (140338032).
* Digalactosyl-diacylglycerol => 1,2-Diacyl-3-beta-D-galactosyl-sn-glycerol. Digalactosyl-diacylglycerol + H2O <=> 1,2-Diacyl-3-beta-D-galactosyl-sn-glycerol + D-Galactose (R04470, EC 3.2.1.22). Catalysed by alpha-galactosidase: 140344379.
* Triacylglycerol => Fatty acid + 1,2-Diacyl-sn-glycerol. Glycerol + Fatty acid <=> Triacylglycerol (R01350, EC 3.1.1.34). Catalysed by lipoprotein lipase: LPL (140326567).
* 1-Acylglycerol => 1,2-Diacyl-sn-glycerol. 2,3-Dehydroacyl-CoA + 1-Acylglycerol <=> CoA + 1,2-Diacyl-sn-glycerol (R03756, EC 2.3.1.22). Catalysed by 2-acylglycerol O-acyltransferase 2: MOGAT2; 2-acylglycerol O-acyltransferase 1: MOGAT1; DGAT1/2-independent enzyme synthesizing storage lipids: TMEM68.
* Glycerone => Glycerone phosphate. ATP + Glycerone <=> ADP + Glycerone phosphate (R01011, EC 2.7.1.29). Catalysed by triose/dihydroxyacetone kinase / FAD-AMP lyase (cyclizing): TKFC (140337734).
* Glycerol <=> D-Glyceraldehyde. Glycerol + NAD+ <=> D-Glyceraldehyde + NADH + H+ (R01036, EC 1.1.1.21). Catalysed by aldehyde reductase: AKR1B1 (140323247).
* D-Glyceraldehyde <=> D-Glycerate. D-Glyceraldehyde + NAD+ + H2O <=> D-Glycerate + NADH + H+ (R01752, EC 1.2.1.3). Catalysed by aldehyde dehydrogenase (NAD+): 140326121, ALDH2 (140333878), ALDH3A2 (140334789), ALDH16A1 (140341147); aldehyde dehydrogenase family 9 member A1: ALDH9A1 (140336786); aldehyde dehydrogenase family 7 member A1: ALDH7A1 (140333974).
* D-Glycerate => 2-Phospho-D-glycerate. D-Glycerate + ATP <=> 2-Phospho-D-glycerate + ADP (R08572, EC 2.7.1.165). Catalysed by glycerate 2-kinase: GLYCTK (140336934).
* Glycerol <=> D-Glyceraldehyde. Glycerol + NADP+ <=> D-Glyceraldehyde + NADPH + H+ (R01041, EC 1.1.1.2, 1.1.1.21). Catalysed by alcohol dehydrogenase (NADP+): AKR1A1 (140336309); aldehyde reductase: AKR1B1.

The pathway described above: Glycerolipid metabolism - Pyxicephalus adspersus (African bullfrog)
KEGG pathway pads00561
Class: Metabolism > Lipid metabolism

## Modules complete in this genome
* Acylglycerol degradation (M00098)
* Triacylglycerol biosynthesis (M00089)
